Ubiquinone biosynthesis in Theileria parva

Class: Cofactor biosynthesis. Proteins placed by automatic annotation (unreviewed entries).

Member: 3-demethylubiquinol 3-O-methyltransferase (EC 2.1.1.64); polyprenyldihydroxybenzoate methyltransferase (EC 2.1.1.114). Genes: TP02_0197 (Q4N5U5)
  a 3-demethylubiquinol + S-adenosyl-L-methionine = a ubiquinol + S-adenosyl-L-homocysteine + H(+) [RHEA:44380]
  a 3-demethylubiquinone + S-adenosyl-L-methionine = a ubiquinone + S-adenosyl-L-homocysteine [RHEA:81215]
  a 3,4-dihydroxy-5-(all-trans-polyprenyl)benzoate + S-adenosyl-L-methionine = a 4-hydroxy-3-methoxy-5-(all-trans-polyprenyl)benzoate + S-adenosyl-L-homocysteine + H(+) [RHEA:44452]
Member: 4-hydroxybenzoate polyprenyltransferase (EC 2.5.1.39). Genes: TP03_0802 (Q4MYN9)
  an all-trans-polyprenyl diphosphate + 4-hydroxybenzoate = a 4-hydroxy-3-(all-trans-polyprenyl)benzoate + diphosphate [RHEA:44504]
